Ruegeria pomeroyi DSS-3: enzymatic reactions outside pathways, EC 3.8

Source: RPOM246200Cyc

Reactions:
- (S)-2-chloropropanoate + H2O => (R)-lactate + chloride + H+ (EC 3.8.1.2; RXN-15138)
   enzyme: haloacid dehalogenase, encoded by SPO_RS22040
- an (S)-2-halocarboxylate + H2O => an (R)-2-hydroxyacid + a halide anion + H+ (EC 3.8.1.10; 2-HALOACID-DEHALOGENASE-RXN)
   enzyme: haloacid dehalogenase, encoded by SPO_RS21555, SPO_RS02610, SPO_RS19395, SPO_RS12560, SPO_RS22040, SPO_RS19095, SPO_RS15965, SPO_RS18535
